One subsystem of KBase model GCF_000025325.1, a genome-scale metabolic model of Haloterrigena turkmenica DSM 5511: 11 reactions and 8 genes.
The model file names no subsystems; reactions are grouped by the subsystem or pathway that their identifiers have in BiGG, VMH, KEGG or MetaCyc, so a group may be only a fragment of its pathway.

- L-Glutamine + Chorismate <-> L-Glutamate + ADC in the cytosol. chorismate:L-glutamine aminotransferase (EC 2.6.1.85), encoded by (HTUR_RS06705 and HTUR_RS22830) or trpG or (pabB and pabB). KEGG R01716.
- ATP + L-Glutamate + Dihydropteroate -> ADP + Phosphate + H+ + Dihydrofolate in the cytosol. 7,8-dihydropteroate:L-glutamate ligase (ADP-forming) (EC 6.3.2.12, 6.3.2.17), no gene assigned. KEGG R02237.
- ADC -> Pyruvate + H+ + ABEE in the cytosol. 4-amino-4-deoxychorismate pyruvate-lyase (EC 4.1.3.38), encoded by HTUR_RS06700. KEGG R05553.
- ABEE + 2-Amino-4-hydroxy-6-hydroxymethyl-7-8-dihydropteridinediphosphate -> PPi + H+ + Dihydropteroate in the cytosol. 2-amino-4-hydroxy-6-hydroxymethyl-7,8-dihydropteridine-diphosphate:4-aminobenzoate 2-amino-4-hydroxydihydropteridine-6-methenyltransferase (EC 2.5.1.15), encoded by folP and folP. KEGG R03067.
- ABEE + 6-hydroxymethyl dihydropterin <-> H2O + Dihydropteroate in the cytosol. 2-amino-4-hydroxy-6-hydroxymethyl-7,8-dihydropteridine:4-aminobenzoate 2-amino-4-hydroxydihydropteridine-6-methenyltransferase (EC 2.5.1.15), encoded by folP and folP. KEGG R03066.
- H2O + GTP -> Formamidopyrimidine nucleoside triphosphate in the cytosol. GTP 8,9-hydrolase (EC 3.5.4.16), encoded by mptA. KEGG R00428.
- H2O + Formamidopyrimidine nucleoside triphosphate <-> Formate + H+ + 2,5-Diaminopyrimidine nucleoside triphosphate in the cytosol. formamidopyrimidine nucleoside triphosphate amidohydrolase (EC 3.5.4.16), encoded by mptA. KEGG R05046.
- 2,5-Diaminopyrimidine nucleoside triphosphate <-> 2,5-Diamino-6-(5'-triphosphoryl-3',4'-trihydroxy-2'-oxopentyl)- amino-4-oxopyrimidine in the cytosol. 2,5-Diaminopyrimidine nucleoside triphosphate mutase (EC 3.5.4.16), encoded by mptA. KEGG R05048.
- 2,5-Diamino-6-(5'-triphosphoryl-3',4'-trihydroxy-2'-oxopentyl)- amino-4-oxopyrimidine -> H2O + 7,8-Dihydroneopterin 3'-triphosphate in the cytosol. 2-Amino-4-hydroxy-6-(erythro-1,2,3-trihydroxypropyl) dihydropteridine triphosphate hydrolase (EC 3.5.4.16), encoded by mptA. KEGG R04639.
- 3 H2O + 7,8-Dihydroneopterin 3'-triphosphate -> 3 Phosphate + 3 H+ + Dihydroneopterin in the cytosol. 2-Amino-4-hydroxy-6-(erythro-1,2,3-trihydroxypropyl) dihydropteridine triphosphate phosphohydrolase (alkaline optimum) (EC 3.1.3.1), encoded by HTUR_RS11285. KEGG R04620.
- Dihydroneopterin -> Glycolaldehyde + 6-hydroxymethyl dihydropterin in the cytosol. 2-amino-4-hydroxy-6-(D-erythro-1,2,3-trihydroxypropyl)-7,8-dihydropteridine glycolaldehyde-lyase (EC 4.1.2.25), no gene assigned. KEGG R03504.

Subsystem: Folate biosynthesis